Organism: Alloscardovia theropitheci. Proteins placed by automatic annotation (unreviewed entries).

Sub-pathway: FAD from FMN
Step 1 of 1: FAD synthase (EC 2.7.7.2); riboflavin kinase (EC 2.7.1.26). Genes: EJ419_00650 (A0A4R0QWU6)
  FMN + ATP + H(+) = FAD + diphosphate [RHEA:17237]
  riboflavin + ATP = FMN + ADP + H(+) [RHEA:14357]

Pathway: FAD biosynthesis (cofactor biosynthesis) in Alloscardovia theropitheci.
